A KEGG organism pathway
Organism: Mycolicibacterium farcinogenes (Prokaryotes > Bacteria > Actinomycetota > Mycolicibacterium)
Projected from a reference pathway through KEGG orthologs, so not all of it need apply to this organism.

Interactions and regulation (reference wiring, genes placed by orthology)
ptsP activates K6L26_00770 [ptsH] by phosphorylation.
K6L26_00770 [ptsH] activates K6L26_22145 [crr], K6L26_22150 [nagE] and K6L26_24695 [mtlA] by phosphorylation.
K6L26_22145 [crr] is linked to D-Glucose 6-phosphate (relation type not given).
K6L26_22150 [nagE] is linked to N-Acetyl-D-glucosamine 6-phosphate (relation type not given).
K6L26_22145 [crr] is linked to Maltose 6'-phosphate/D-Glucose 6-phosphate (relation type not given).
K6L26_22145 [crr] is linked to Arbutin 6-phosphate/Salicin 6-phosphate/6-Phospho-beta-D-glucosyl-(1,4)-D-glucose (relation type not given).
K6L26_22145 [crr] is linked to N-Acetylmuramic acid 6-phosphate (relation type not given).
K6L26_22145 [crr] is linked to alpha,alpha'-Trehalose 6-phosphate (relation type not given).
K6L26_24695 [mtlA] is linked to D-Mannitol 1-phosphate (relation type not given).
K6L26_00770 [ptsH] activates K6L26_00765 [fruA] by phosphorylation.
D-Glucose is linked to K6L26_22145 [crr] (relation type not given).
K6L26_00760 [fruK] is linked to beta-D-Fructose 1,6-bisphosphate (relation type not given).
N-Acetyl-D-glucosamine is linked to K6L26_22150 [nagE] (relation type not given).
Maltose/D-Glucose is linked to K6L26_22145 [crr] (relation type not given).
Arbutin/Salicin/Cellobiose is linked to K6L26_22145 [crr] (relation type not given).
alpha,alpha-Trehalose is linked to K6L26_22145 [crr] (relation type not given).
N-Acetylmuramate is linked to K6L26_22145 [crr] (relation type not given).
Mannitol is linked to K6L26_24695 [mtlA] (relation type not given).

Genes
ptsP (K6L26_00750): phosphoenolpyruvate--protein phosphotransferase [K08483; EC 2.7.3.9]
K6L26_00770: HPr family phosphocarrier protein [K02784]
K6L26_22145: PTS glucose transporter subunit IIA [K02777; EC 2.7.1.-]
K6L26_22150: PTS transporter subunit EIIC [K02804; EC 2.7.1.193]
K6L26_24695: PTS mannitol transporter subunit IICBA [K02800; EC 2.7.1.197]
K6L26_00765: fructose-specific PTS transporter subunit EIIC [K02770; EC 2.7.1.202]
K6L26_00760: 1-phosphofructokinase family hexose kinase [K00882; EC 2.7.1.56]

The pathway described above: Phosphotransferase system (PTS) - Mycolicibacterium farcinogenes
KEGG pathway mfg02060
Class: Environmental Information Processing > Membrane transport
